# RNA polymerase - Marivirga arenosa
KEGG pathway marp03020
Organism: Marivirga arenosa (Prokaryotes > Bacteria > Bacteroidota > Marivirga)
The steps and any description are KEGG's general ones. This genome's genes are matched to them by orthology.
Only part of this genome's gene assignments is listed here.
Class: Genetic Information Processing > Transcription

## Genes
- rpoB (QYS47_30140): DNA-directed RNA polymerase subunit beta [K03043; EC 2.7.7.6]
- rpoC (QYS47_07180): DNA-directed RNA polymerase subunit beta' [K03046; EC 2.7.7.6]
